Organism: Paenibacillus dendritiformis C454. Proteins placed by automatic annotation (unreviewed entries).

Sub-pathway: 2-oxobutanoate from L-threonine
Step 1 of 1: threonine ammonia-lyase (EC 4.3.1.19). Genes: ilvA (PDENDC454_12950, H3SGD5)
  L-threonine = 2-oxobutanoate + NH4(+) [RHEA:22108]

Sub-pathway: 2-oxobutanoate from pyruvate
Step 1 of 3: (R)-citramalate synthase (EC 2.3.3.21). Genes: PDENDC454_28720 (H3SQ83)
  pyruvate + acetyl-CoA + H2O = (3R)-citramalate + CoA + H(+) [RHEA:19045]

Sub-pathway: L-isoleucine from 2-oxobutanoate
Step 1 of 4: acetolactate synthase (EC 2.2.1.6). Genes: PDENDC454_17423 (H3SIW1), PDENDC454_17428 (H3SIW2)
  2 pyruvate + H(+) = (2S)-2-acetolactate + CO2 [RHEA:25249]
Step 2 of 4: ketol-acid reductoisomerase (NADP(+)) (EC 1.1.1.86); ketol-acid reductoisomerase [NAD(P)(+)] (EC 1.1.1.383). Genes: ilvC (PDENDC454_17418, H3SIW0)
  (2R)-2,3-dihydroxy-3-methylbutanoate + NADP(+) = (2S)-2-acetolactate + NADPH + H(+) [RHEA:22068]
  (2R,3R)-2,3-dihydroxy-3-methylpentanoate + NADP(+) = (S)-2-ethyl-2-hydroxy-3-oxobutanoate + NADPH + H(+) [RHEA:13493]
Step 3 of 4: dihydroxy-acid dehydratase (EC 4.2.1.9). Genes: ilvD (PDENDC454_12390, H3SG23)
  (2R,3R)-2,3-dihydroxy-3-methylpentanoate = (S)-3-methyl-2-oxopentanoate + H2O [RHEA:27694]
  (2R)-2,3-dihydroxy-3-methylbutanoate = 3-methyl-2-oxobutanoate + H2O [RHEA:24809]
Step 4 of 4: branched-chain-amino-acid transaminase (EC 2.6.1.42). Genes: ilvE (PDENDC454_11040, H3SFA3)
  L-valine + 2-oxoglutarate = 3-methyl-2-oxobutanoate + L-glutamate [RHEA:24813]
  L-isoleucine + 2-oxoglutarate = (S)-3-methyl-2-oxopentanoate + L-glutamate [RHEA:24801]
  L-leucine + 2-oxoglutarate = 4-methyl-2-oxopentanoate + L-glutamate [RHEA:18321]

Pathway: L-isoleucine biosynthesis (amino-acid biosynthesis) in Paenibacillus dendritiformis C454.
